Terpenoid biosynthesis in Sporothrix schenckii ATCC 58251

Class: Secondary metabolite biosynthesis. Proteins placed by automatic annotation (unreviewed entries).

Other members. Genes: HMPREF1624_01762 (U7Q8C7)
